EMBL GEMs Helicobacter muridarum ST1: Nucleotides and nucleic acids
Organism: Helicobacter muridarum ST1
3 reactions and 1 gene.
The model file names no subsystems; reactions are grouped by the subsystem or pathway that their identifiers have in BiGG, VMH, KEGG or MetaCyc, so a group may be only a fragment of its pathway.

- ATP + Deoxycytidine → ADP + DCMP + H+ in the cytosol. Deoxycytidine kinase (EC 2.7.1.145, 2.7.1.213, 2.7.1.74), no gene assigned.
- ATP + 2-(Formamido)-N1-(5-phospho-D-ribosyl)acetamidine → ADP + 5-amino-1-(5-phospho-D-ribosyl)imidazole + H+ + Phosphate in the cytosol. Phosphoribosylaminoimidazole synthetase (EC 6.3.3.1), encoded by WP_034557257.1.
- 2 H2O + O2 + Urate → Allantoin + CO2 + Hydrogen peroxide in the cytosol. Uricase (EC 1.7.3.3), no gene assigned.